Protein export - Musa acuminata (dessert banana)
KEGG pathway mus03060
Organism: Musa acuminata (dessert banana) (Eukaryotes > Plants > Monocots > Banana family)
The steps and any description are KEGG's general ones. This genome's genes are matched to them by orthology.
Class: Genetic Information Processing > Folding, sorting and degradation

Genes
  103970303: mitochondrial inner membrane protein OXA1-like [K03217]
  103996907: inner membrane protein PPF-1, chloroplastic-like [K03217]
  103986420: ALBINO3-like protein 1, chloroplastic [K03217]
  103986142: inner membrane protein PPF-1, chloroplastic [K03217]
  103993217: mitochondrial inner membrane protein OXA1-like isoform X1 [K03217]
  103988983: protein translocase subunit SECA2, chloroplastic [K03070; EC 7.4.2.8]
  103969562: protein translocase subunit SECA1, chloroplastic [K03070; EC 7.4.2.8]
  103968363: signal recognition particle 54 kDa protein, chloroplastic [K03106; EC 3.6.5.4]
  103993969: signal recognition particle 54 kDa protein 2 [K03106; EC 3.6.5.4]
  103970602: cell division protein FtsY homolog, chloroplastic isoform X1 [K03110]
  103968440: protein transport protein Sec61 subunit alpha [K10956]
  103985237: protein transport protein Sec61 subunit alpha-like [K10956]
  103981290: preprotein translocase subunit SCY1, chloroplastic [K10956]
  103991311: protein transport protein Sec61 subunit alpha-like [K10956]
  103987156: protein transport protein Sec61 subunit alpha-like [K10956]
  103996962: protein transport protein Sec61 subunit beta-like [K09481]
  103992570: protein transport protein Sec61 subunit beta-like [K09481]
  103972353: protein transport protein Sec61 subunit beta-like [K09481]
  103992708: protein transport protein Sec61 subunit beta-like [K09481]
  103984256: protein transport protein Sec61 subunit beta-like [K09481]
  103969549: protein transport protein Sec61 subunit beta-like [K09481]
  103974106: protein transport protein Sec61 subunit beta-like [K09481]
  103997862: protein transport protein Sec61 subunit gamma-like [K07342]
  103969679: protein transport protein Sec61 subunit gamma [K07342]
  103980288: protein transport protein Sec61 subunit gamma-like [K07342]
  103983948: protein transport protein Sec61 subunit gamma-like [K07342]
  103989034: uncharacterized protein LOC103989034 [K12275]
  103997155: dnaJ protein ERDJ2A [K09540]
  103981236: luminal-binding protein 2-like [K09490; EC 5.6.1.10]
  103998784: luminal-binding protein 2-like [K09490; EC 5.6.1.10]
  103978674: luminal-binding protein 2 [K09490; EC 5.6.1.10]
  103985453: signal recognition particle 9 kDa protein [K03109]
  103971120: signal recognition particle 14 kDa protein [K03104]
  103991551: signal recognition particle subunit SRP72-like [K03108]
  103969188: signal recognition particle subunit SRP72-like isoform X1 [K03108]
  103996999: signal recognition particle subunit SRP68 [K03107]
  103995044: signal recognition particle 19 kDa protein-like [K03105]
  103999594: signal recognition particle 19 kDa protein-like [K03105]
  103972028: signal recognition particle receptor subunit alpha homolog [K13431]
  103970354: signal recognition particle receptor subunit alpha-like [K13431]
  103985930: signal recognition particle receptor subunit alpha homolog [K13431]
  103976964: signal recognition particle receptor subunit beta-like isoform X2 [K12272]
  103997754: signal recognition particle receptor subunit beta [K12272]
  103978712: ATPase ASNA1 homolog [K01551; EC 7.3.2.7, 7.3.-.-]
  103996388: ATPase GET3 [K01551; EC 7.3.2.7, 7.3.-.-]
  103998846: ATPase ASNA1 homolog [K01551; EC 7.3.2.7, 7.3.-.-]
  103977803: Golgi to ER traffic protein 4 homolog [K23387]
  103998279: Golgi to ER traffic protein 4 homolog isoform X1 [K23387]
  103993547: small glutamine-rich tetratricopeptide repeat-containing protein [K16365]
  103998811: uncharacterized protein LOC103998811 [K22384]
  103978695: tail-anchored protein insertion receptor WRB [K22384]
  103982422: transmembrane protein 208 homolog [K27164]
  103975703: sec-independent protein translocase protein TATA, chloroplastic-like [K03116]
  103983119: sec-independent protein translocase protein TATA, chloroplastic-like [K03116]
  103983800: sec-independent protein translocase protein TATA, chloroplastic-like [K03116]
  103981356: sec-independent protein translocase protein TATC, chloroplastic [K03118]
  103998628: sec-independent protein translocase protein TATC, chloroplastic-like [K03118]
  103987776: chloroplast processing peptidase-like isoform X2 [K03100; EC 3.4.21.89]
  103971250: chloroplast processing peptidase [K03100; EC 3.4.21.89]
  103999121: thylakoidal processing peptidase 1, chloroplastic-like [K03100; EC 3.4.21.89]
  103969473: thylakoidal processing peptidase 1, chloroplastic [K03100; EC 3.4.21.89]
  103990314: thylakoidal processing peptidase 1, chloroplastic-like [K03100; EC 3.4.21.89]
  103996041: probable signal peptidase complex subunit 1 [K12946; EC 3.4.-.-]
  103978445: probable signal peptidase complex subunit 1 [K12946; EC 3.4.-.-]
  103986724: probable signal peptidase complex subunit 1 [K12946; EC 3.4.-.-]
  103985447: probable signal peptidase complex subunit 2 [K12947; EC 3.4.-.-]
  103992176: probable signal peptidase complex subunit 2 [K12947; EC 3.4.-.-]
  103983195: signal peptidase complex subunit 3B [K12948; EC 3.4.-.-]
  103976127: signal peptidase complex subunit 3A [K12948; EC 3.4.-.-]
  103995874: signal peptidase complex catalytic subunit SEC11A-like isoform X1 [K13280; EC 3.4.21.89]
  103976151: signal peptidase complex catalytic subunit SEC11A-like [K13280; EC 3.4.21.89]
  103982850: mitochondrial inner membrane protease subunit 1 [K09647; EC 3.4.21.-]
  103985754: mitochondrial inner membrane protease subunit 2-like isoform X1 [K09648; EC 3.4.21.-]
  103975781: signal peptidase I-like isoform X1 [K09648; EC 3.4.21.-]
